EMBL GEMs Virgibacillus proomii V P: Nucleotide Metabolism
Organism: Virgibacillus proomii V P
4 reactions and 4 genes.
The model file names no subsystems; reactions are grouped by the subsystem or pathway that their identifiers have in BiGG, VMH, KEGG or MetaCyc, so a group may be only a fragment of its pathway.

- AMP + Inorganic triphosphate <-> ADP + Diphosphate in the cytosol. Adenylate kinase (Inorganic triphosphate) (EC 2.7.4.3), encoded by WP_077319001.1.
- CMP + H+ + H2O -> Ammonium + UMP in the cytosol. CMP deaminase (EC 3.5.4.12), encoded by WP_077320992.1.
- ATP + Ammonium + UTP -> ADP + CTP + 2 H+ + Phosphate in the cytosol. CTP synthase  NH3 (EC 6.3.4.2), encoded by WP_077318536.1.
- H+ + H2O + 5-Methylcytosine <-> Ammonium + Thymine in the cytosol. 5-Methylcytosine aminohydrolase (EC 3.5.4.1), encoded by WP_077317641.1.